Organism: Amborella trichopoda
Source: MapMan bin assignment (PLAZA 5.0)

Genes assigned to this bin (1):
- ATR1001G012

MapMan bin: Cell cycle organisation > DNA replication > elongation > DNA-tracking platform > PCNA sliding clamp loader complex > component RFC4
Identifier: 13.2.3.4.2.4
Parent bin: Cell cycle organisation > DNA replication > elongation > DNA-tracking platform > PCNA sliding clamp loader complex
